One subsystem of KBase model GCF_000828715.1, a genome-scale metabolic model of Winogradskyella sp. PG-2: 10 reactions.
The model file names no subsystems; reactions are grouped by the subsystem or pathway that their identifiers have in BiGG, VMH, KEGG or MetaCyc, so a group may be only a fragment of its pathway.

reaction | equation | compartment | EC | gene rule | PMID
LPS heptose kinase I (LPS core synthesis) | ATP + heptosyl-heptosyl-kdo2-lipidA → ADP + 4 H+ + phospho-heptosyl-heptosyl-kdo2-lipidA | cytosol | - | - | -
heptosyltransferase III (LPS core synthesis) | ADP-L-glycero-D-manno-heptose + phospho-heptosyl-heptosyl-kdo2-lipidA → ADP + heptosyl-phospho-heptosyl-heptosyl-kdo2-lipidA | cytosol | - | - | -
LPS heptose kinase II (LPS core synthesis) | ATP + heptosyl-phospho-heptosyl-heptosyl-kdo2-lipidA → ADP + H+ + phospho-heptosyl-phospho-heptosyl-heptosyl-kdo2-lipidA | cytosol | - | - | -
3-deoxy-D-manno-octulosonic acid transferase III (LPS core biosynthesis) | CMP-KDO + phospho-heptosyl-phospho-heptosyl-heptosyl-kdo2-lipidA → CMP + H+ + kdo-phospho-heptosyl-phospho-heptosyl-heptosyl-kdo2-lipidA | cytosol | - | - | -
rhamnosyltransferase I (LPS core biosynthesis) | 4 H+ + dTDP-rhamnose + kdo-phospho-heptosyl-phospho-heptosyl-heptosyl-kdo2-lipidA → dTDP + inner core oligosaccharide lipid A | cytosol | - | - | -
glucosyltransferase I (LPS core synthesis) | UDP-glucose + inner core oligosaccharide lipid A → UDP + 4 H+ + glucosyl-inner core oligosaccharide lipid A | cytosol | - | - | -
galactosyltransferase I (LPS core synthesis) | UDP-glucose + glucosyl-inner core oligosaccharide lipid A → UDP + galactosyl-glucosyl-inner core oligosaccharide lipid A | cytosol | - | - | -
glucosyltransferase II (LPS core synthesis) | UDP-glucose + galactosyl-glucosyl-inner core oligosaccharide lipid A → UDP + glucosyl-galactosyl-glucosyl-inner core oligosaccharide lipid A | cytosol | - | - | -
glucosyltransferase III (LPS core synthesis) | UDP-glucose + glucosyl-galactosyl-glucosyl-inner core oligosaccharide lipid A → UDP + glucosyl-glucosyl-galactosyl-glucosyl-inner core oligosaccharide lipid A | cytosol | - | - | -
heptosyltransferase IV (LPS core synthesis) | ADP-L-glycero-D-manno-heptose + glucosyl-glucosyl-galactosyl-glucosyl-inner core oligosaccharide lipid A → ADP + core oligosaccharide lipid A | cytosol | - | - | -

Subsystem: Lipopolysaccharide Biosynthesis / Recycling